A KEGG organism pathway
Organism: Schaalia meyeri (Prokaryotes > Bacteria > Actinomycetota > Schaalia)
Derived from the reference map by orthology, which does not show that the pathway is active here.

[Genes]
- ADJ76_07335: peptidylprolyl isomerase [K03767; EC 5.2.1.8]

Name of this pathway: Viral life cycle - HIV-1 - Schaalia meyeri
KEGG pathway amy03250
Class: Genetic Information Processing > Information processing in viruses
